Ribosome 50S subunit in Methanohalobium evestigatum Z-7303

Genome GCF_000196655.1 (Euryarchaeota); 18 of 33 orthologous groups present.

- RplA, Ribosomal protein L1 (COG0081): METEV_RS10580 (WP_013195504.1, 213 aa)
- RplB, Ribosomal protein L2 (COG0090): METEV_RS04235 (WP_013194321.1, 237 aa)
- RplC, Ribosomal protein L3 (COG0087): METEV_RS04250 (WP_013194324.1, 337 aa)
- RplD, Ribosomal protein L4 (COG0088): METEV_RS04245 (WP_013194323.1, 253 aa)
- RplE, Ribosomal protein L5 (COG0094): METEV_RS04185 (WP_049891261.1, 165 aa)
- RplF, Ribosomal protein L6P/L9E (COG0097): METEV_RS04175 (WP_013194308.1, 176 aa)
- RplJ, Ribosomal protein L10 (COG0244): METEV_RS10585 (WP_157197343.1, 347 aa)
- RplK, Ribosomal protein L11 (COG0080): METEV_RS10575 (WP_013195503.1, 159 aa)
- RplM, Ribosomal protein L13 (COG0102): METEV_RS01570 (WP_013193810.1, 139 aa)
- RplN, Ribosomal protein L14 (COG0093): METEV_RS04200 (WP_013194314.1, 132 aa)
- RplO, Ribosomal protein L15 (COG0200): METEV_RS04145 (WP_013194302.1, 143 aa)
- RplP, Ribosomal protein L16/L10AE (COG0197): METEV_RS02450 (WP_013193975.1, 172 aa)
- RplR, Ribosomal protein L18 (COG0256): METEV_RS04160 (WP_013194305.1, 173 aa)
- RplV, Ribosomal protein L22 (COG0091): METEV_RS04225 (WP_013194319.1, 150 aa)
- RplW, Ribosomal protein L23 (COG0089): METEV_RS04240 (WP_013194322.1, 82 aa)
- RplX, Ribosomal protein L24 (COG0198): METEV_RS04195 (WP_013194313.1, 117 aa)
- RpmC, Ribosomal protein L29 (COG0255): METEV_RS04215 (WP_013194317.1, 67 aa)
- RpmD, Ribosomal protein L30/L7E (COG1841): METEV_RS04150 (WP_013194303.1, 153 aa)
Not found in this genome: RplI (COG0359), RplL (COG0222), RplQ (COG0203), RplS (COG0335), RplT (COG0292), RplU (COG0261), RplY (COG1825), RpmA (COG0211), RpmB (COG0227), RpmE (COG0254), RpmF (COG0333), RpmG (COG0267), RpmH (COG0230), RpmI (COG0291), RpmJ (COG0257)
